Organism: Setaria italica
Source: PlantRegMap (part 1 of 2)
Method: promoter motif matches that lie in conserved elements or pass the FunTFBS conservation filter

Targets with a functional binding site (FunTFBS) (348):
Seita.4G090300, Seita.2G213600, Seita.2G254400, Seita.6G021600, Seita.9G091200, Seita.4G054800, Seita.1G002300, Seita.7G290700, Seita.3G299900, Seita.5G471200, Seita.2G045100, Seita.9G019300, Seita.2G201500, Seita.3G135300, Seita.4G002700, Seita.9G403500, Seita.7G049100, Seita.1G224100, Seita.9G013900, Seita.5G079500, Seita.5G418500, Seita.8G216000, Seita.9G428900, Seita.3G205100, Seita.5G395000,
Seita.8G065800, Seita.9G144600, Seita.5G135400, Seita.1G355700, Seita.3G006600, Seita.5G288100, Seita.9G502600, Seita.2G395700, Seita.4G216500, Seita.1G351900, Seita.9G238300, Seita.5G461800, Seita.9G119200, Seita.1G097500, Seita.1G361100, Seita.6G139800, Seita.2G096900, Seita.6G087800, Seita.5G424200, Seita.2G160700, Seita.3G054700, Seita.3G039100, Seita.2G233800, Seita.3G409200, Seita.7G233200,
Seita.2G337300, Seita.9G557000, Seita.8G164300, Seita.6G029900, Seita.1G137000, Seita.3G157800, Seita.1G329200, Seita.2G011900, Seita.3G357400, Seita.3G197400, Seita.9G517100, Seita.5G159000, Seita.1G093800, Seita.9G478900, Seita.5G175500, Seita.9G093400, Seita.7G089300, Seita.7G104400, Seita.5G288000, Seita.3G181800, Seita.4G105700, Seita.4G207600, Seita.9G192200, Seita.6G025100, Seita.6G102300,
Seita.3G328800, Seita.1G265100, Seita.1G334900, Seita.6G058500, Seita.7G148200, Seita.1G302600, Seita.9G063100, Seita.6G148500, Seita.6G040200, Seita.7G221400, Seita.7G037100, Seita.9G440400, Seita.9G402500, Seita.6G235700, Seita.3G009200, Seita.1G351500, Seita.7G222200, Seita.9G026200, Seita.1G225300, Seita.7G024300, Seita.2G131300, Seita.3G153800, Seita.1G284700, Seita.3G386700, Seita.2G162700,
Seita.5G443900, Seita.2G220100, Seita.3G304700, Seita.3G221000, Seita.4G059300, Seita.5G424100, Seita.1G224000, Seita.5G332000, Seita.4G216600, Seita.3G154800, Seita.1G102200, Seita.2G444900, Seita.9G214600, Seita.4G039200, Seita.6G198500, Seita.9G223100, Seita.8G226600, Seita.7G142500, Seita.6G065700, Seita.5G429100, Seita.1G373700, Seita.4G238200, Seita.7G244000, Seita.7G061200, Seita.1G329400,
Seita.7G264700, Seita.2G417700, Seita.1G203200, Seita.1G137800, Seita.9G331800, Seita.6G019100, Seita.6G147100, Seita.1G332500, Seita.7G134600, Seita.2G317300, Seita.8G003800, Seita.5G275300, Seita.2G121000, Seita.5G096600, Seita.7G223900, Seita.3G017600, Seita.2G053600, Seita.7G087500, Seita.6G093300, Seita.2G245600, Seita.2G250400, Seita.7G319900, Seita.4G257200, Seita.3G160500, Seita.3G155500,
Seita.8G045800, Seita.7G176700, Seita.3G033000, Seita.8G193600, Seita.8G017400, Seita.5G416100, Seita.6G054800, Seita.4G275200, Seita.9G091000, Seita.4G249700, Seita.5G204300, Seita.7G129400, Seita.5G229300, Seita.1G350600, Seita.5G294800, Seita.7G275000, Seita.7G228300, Seita.3G206800, Seita.9G546300, Seita.2G428500, Seita.2G382200, Seita.3G013200, Seita.1G377300, Seita.5G356000, Seita.9G068700,
Seita.7G228400, Seita.9G500500, Seita.9G337000, Seita.9G433900, Seita.7G335800, Seita.9G200200, Seita.1G301300, Seita.1G093900, Seita.2G385100, Seita.3G270100, Seita.3G135200, Seita.4G087800, Seita.1G305100, Seita.6G074400, Seita.3G243000, Seita.3G034600, Seita.2G233700, Seita.8G054400, Seita.1G346400, Seita.1G257400, Seita.4G095200, Seita.2G090500, Seita.9G196900, Seita.2G440500, Seita.2G005500,
Seita.4G042700, Seita.3G276700, Seita.9G091300, Seita.1G201000, Seita.5G373200, Seita.9G368100, Seita.8G053600, Seita.2G135300, Seita.9G488800, Seita.1G377100, Seita.2G206300, Seita.5G277400, Seita.5G146300, Seita.6G212500, Seita.2G130300, Seita.2G142400, Seita.7G157300, Seita.2G385200, Seita.1G244300, Seita.5G135500, Seita.7G107100, Seita.5G084500, Seita.6G076900, Seita.9G200000, Seita.8G227500,
Seita.1G369800, Seita.2G088100, Seita.8G247100, Seita.4G108200, Seita.5G295200, Seita.3G191500, Seita.8G160300, Seita.8G245700, Seita.2G445000, Seita.2G100600, Seita.2G395600, Seita.5G418000, Seita.2G387500, Seita.5G247600, Seita.4G023300, Seita.6G231600, Seita.5G371300, Seita.4G243200, Seita.1G369900, Seita.1G074200, Seita.9G052000, Seita.5G229700, Seita.5G105500, Seita.9G099800, Seita.9G442600,
Seita.8G121100, Seita.3G160600, Seita.9G379500, Seita.1G076900, Seita.5G358700, Seita.1G328100, Seita.1G047500, Seita.1G222700, Seita.9G137200, Seita.9G516900, Seita.3G001700, Seita.3G342400, Seita.2G042400, Seita.3G172400, Seita.9G137000, Seita.9G525800, Seita.3G197300, Seita.2G030700, Seita.7G064700, Seita.3G191900, Seita.9G353900, Seita.5G301000, Seita.2G172900, Seita.5G459800, Seita.3G169800,
Seita.6G160200, Seita.8G085600, Seita.3G111600, Seita.2G046800, Seita.3G141400, Seita.1G182400, Seita.1G329300, Seita.3G306100, Seita.2G382300, Seita.3G190700, Seita.8G114300, Seita.8G086100, Seita.4G004700, Seita.9G515000, Seita.1G191400, Seita.1G236100, Seita.9G153800, Seita.5G068100, Seita.2G427100, Seita.6G181200, Seita.2G264200, Seita.9G110400, Seita.6G091800, Seita.4G037500, Seita.8G016600,
Seita.9G283600, Seita.2G200600, Seita.2G047300, Seita.6G231500, Seita.9G456800, Seita.3G286400, Seita.2G400100, Seita.1G016100, Seita.7G160800, Seita.1G080600, Seita.5G380100, Seita.9G228900, Seita.1G377400, Seita.8G074800, Seita.9G428000, Seita.9G431200, Seita.3G036600, Seita.9G371600, Seita.3G246100, Seita.2G361500, Seita.3G129100, Seita.5G102200, Seita.1G302700, Seita.2G170800, Seita.7G132500,
Seita.4G267700, Seita.2G371900, Seita.8G168500, Seita.2G043200, Seita.1G049100, Seita.3G327900, Seita.9G113100, Seita.8G045400, Seita.5G223700, Seita.9G392900, Seita.5G355400, Seita.2G380200, Seita.4G161500, Seita.5G010500, Seita.9G047200, Seita.5G457400, Seita.2G437700, Seita.1G022600, Seita.2G166600, Seita.2G318800, Seita.2G415300, Seita.9G153400, Seita.4G057100

Targets with a motif in a conserved element (1699):
Seita.1G000500, Seita.1G001500, Seita.1G002100, Seita.1G002200, Seita.1G002400, Seita.1G005200, Seita.1G009000, Seita.1G015400, Seita.1G015700, Seita.1G015800, Seita.1G016000, Seita.1G019900, Seita.1G020300, Seita.1G027000, Seita.1G033000, Seita.1G035100, Seita.1G036900, Seita.1G039600, Seita.1G042600, Seita.1G044100, Seita.1G044200, Seita.1G044300, Seita.1G046200, Seita.1G051900, Seita.1G054100,
Seita.1G055200, Seita.1G057400, Seita.1G057500, Seita.1G057800, Seita.1G058600, Seita.1G059900, Seita.1G071600, Seita.1G072000, Seita.1G080200, Seita.1G081200, Seita.1G081300, Seita.1G082700, Seita.1G086800, Seita.1G090100, Seita.1G090200, Seita.1G091800, Seita.1G092300, Seita.1G093000, Seita.1G098000, Seita.1G099200, Seita.1G099600, Seita.1G104600, Seita.1G105400, Seita.1G105500, Seita.1G112500,
Seita.1G114400, Seita.1G116800, Seita.1G116900, Seita.1G118200, Seita.1G121500, Seita.1G126500, Seita.1G137700, Seita.1G137900, Seita.1G140000, Seita.1G152300, Seita.1G152800, Seita.1G165600, Seita.1G167500, Seita.1G169600, Seita.1G169700, Seita.1G173400, Seita.1G173800, Seita.1G177000, Seita.1G183900, Seita.1G184000, Seita.1G184100, Seita.1G193700, Seita.1G195200, Seita.1G196400, Seita.1G197300,
Seita.1G197600, Seita.1G198000, Seita.1G199000, Seita.1G199200, Seita.1G199300, Seita.1G201100, Seita.1G202900, Seita.1G208300, Seita.1G211400, Seita.1G213600, Seita.1G214000, Seita.1G216100, Seita.1G218400, Seita.1G221500, Seita.1G223500, Seita.1G229000, Seita.1G229100, Seita.1G231600, Seita.1G234900, Seita.1G235500, Seita.1G237500, Seita.1G237900, Seita.1G245400, Seita.1G247100, Seita.1G249300,
Seita.1G249400, Seita.1G254700, Seita.1G257200, Seita.1G257300, Seita.1G259400, Seita.1G277700, Seita.1G277800, Seita.1G280300, Seita.1G283400, Seita.1G289200, Seita.1G290700, Seita.1G294300, Seita.1G294600, Seita.1G294900, Seita.1G295400, Seita.1G297200, Seita.1G297400, Seita.1G297500, Seita.1G297800, Seita.1G298400, Seita.1G304100, Seita.1G307600, Seita.1G307800, Seita.1G310200, Seita.1G310400,
Seita.1G314000, Seita.1G314200, Seita.1G316500, Seita.1G322500, Seita.1G323300, Seita.1G330500, Seita.1G331800, Seita.1G331900, Seita.1G332200, Seita.1G333200, Seita.1G333500, Seita.1G337300, Seita.1G341200, Seita.1G341300, Seita.1G342800, Seita.1G343400, Seita.1G343700, Seita.1G344300, Seita.1G344400, Seita.1G345200, Seita.1G345400, Seita.1G350000, Seita.1G350300, Seita.1G353300, Seita.1G355000,
Seita.1G356000, Seita.1G356100, Seita.1G356900, Seita.1G358000, Seita.1G359200, Seita.1G359300, Seita.1G363000, Seita.1G364100, Seita.1G364200, Seita.1G364300, Seita.1G367400, Seita.1G367500, Seita.1G368800, Seita.1G370800, Seita.1G370900, Seita.1G373500, Seita.1G374100, Seita.1G376700, Seita.1G376800, Seita.1G377500, Seita.1G378800, Seita.1G378900, Seita.2G001300, Seita.2G001700, Seita.2G002600,
Seita.2G002800, Seita.2G004100, Seita.2G007300, Seita.2G014000, Seita.2G014400, Seita.2G014600, Seita.2G015700, Seita.2G019200, Seita.2G019700, Seita.2G019800, Seita.2G024000, Seita.2G027900, Seita.2G033000, Seita.2G035500, Seita.2G035800, Seita.2G037500, Seita.2G039400, Seita.2G040700, Seita.2G043000, Seita.2G043900, Seita.2G044600, Seita.2G046200, Seita.2G048300, Seita.2G051000, Seita.2G055300,
Seita.2G056100, Seita.2G056700, Seita.2G058300, Seita.2G059900, Seita.2G060500, Seita.2G071000, Seita.2G075000, Seita.2G076600, Seita.2G078500, Seita.2G078900, Seita.2G082400, Seita.2G090800, Seita.2G094400, Seita.2G095100, Seita.2G098700, Seita.2G103600, Seita.2G108000, Seita.2G109600, Seita.2G110500, Seita.2G111300, Seita.2G112900, Seita.2G121500, Seita.2G122900, Seita.2G124300, Seita.2G124400,
Seita.2G125000, Seita.2G125900, Seita.2G128900, Seita.2G130400, Seita.2G131700, Seita.2G134300, Seita.2G139100, Seita.2G139200, Seita.2G141600, Seita.2G143200, Seita.2G159600, Seita.2G160100, Seita.2G165700, Seita.2G165900, Seita.2G167400, Seita.2G173800, Seita.2G176300, Seita.2G181700, Seita.2G185300, Seita.2G185500, Seita.2G186400, Seita.2G188800, Seita.2G189300, Seita.2G189400, Seita.2G192000,
Seita.2G193000, Seita.2G194000, Seita.2G195300, Seita.2G195400, Seita.2G196300, Seita.2G199400, Seita.2G199700, Seita.2G201300, Seita.2G203500, Seita.2G203600, Seita.2G205400, Seita.2G207600, Seita.2G207700, Seita.2G207900, Seita.2G213400, Seita.2G214200, Seita.2G223200, Seita.2G223500, Seita.2G223600, Seita.2G224700, Seita.2G226500, Seita.2G226600, Seita.2G227800, Seita.2G228800, Seita.2G228900,
Seita.2G229600, Seita.2G234200, Seita.2G235600, Seita.2G236900, Seita.2G242300, Seita.2G242500, Seita.2G242700, Seita.2G243300, Seita.2G244100, Seita.2G245800, Seita.2G247200, Seita.2G249100, Seita.2G249300, Seita.2G249400, Seita.2G249700, Seita.2G249800, Seita.2G250500, Seita.2G253300, Seita.2G253400, Seita.2G259800, Seita.2G259900, Seita.2G262300, Seita.2G262500, Seita.2G269000, Seita.2G271700,
Seita.2G271800, Seita.2G272700, Seita.2G274000, Seita.2G277200, Seita.2G278000, Seita.2G281500, Seita.2G284300, Seita.2G284800, Seita.2G285900, Seita.2G286800, Seita.2G291100, Seita.2G291200, Seita.2G293000, Seita.2G294100, Seita.2G294500, Seita.2G294600, Seita.2G300800, Seita.2G301000, Seita.2G303500, Seita.2G303600, Seita.2G304500, Seita.2G304600, Seita.2G306400, Seita.2G307500, Seita.2G307600,
Seita.2G307700, Seita.2G308100, Seita.2G311500, Seita.2G314400, Seita.2G314500, Seita.2G316300, Seita.2G319000, Seita.2G320900, Seita.2G322000, Seita.2G322600, Seita.2G322900, Seita.2G325100, Seita.2G326100, Seita.2G326400, Seita.2G326500, Seita.2G328700, Seita.2G330900, Seita.2G331200, Seita.2G331300, Seita.2G333600, Seita.2G334200, Seita.2G336600, Seita.2G339000, Seita.2G339100, Seita.2G341400,
Seita.2G343100, Seita.2G346500, Seita.2G349700, Seita.2G350900, Seita.2G352800, Seita.2G354500, Seita.2G354600, Seita.2G355900, Seita.2G356100, Seita.2G361400, Seita.2G362700, Seita.2G364900, Seita.2G365200, Seita.2G366600, Seita.2G366700, Seita.2G368300, Seita.2G373100, Seita.2G378600, Seita.2G380800, Seita.2G382600, Seita.2G382700, Seita.2G386400, Seita.2G387800, Seita.2G390800, Seita.2G393100,
Seita.2G393500, Seita.2G394200, Seita.2G394700, Seita.2G395300, Seita.2G395900, Seita.2G398700, Seita.2G404800, Seita.2G405600, Seita.2G405700, Seita.2G409000, Seita.2G409900, Seita.2G411100, Seita.2G411200, Seita.2G411500, Seita.2G413500, Seita.2G413800, Seita.2G413900, Seita.2G414200, Seita.2G417100, Seita.2G417900, Seita.2G418200, Seita.2G419000, Seita.2G419500, Seita.2G421300, Seita.2G421400,
Seita.2G422100, Seita.2G423200, Seita.2G425300, Seita.2G427300, Seita.2G429500, Seita.2G430200, Seita.2G430400, Seita.2G433500, Seita.2G434900, Seita.2G435500, Seita.2G436200, Seita.2G437000, Seita.2G437300, Seita.2G442800, Seita.2G443400, Seita.2G445500, Seita.3G000100, Seita.3G000200, Seita.3G000800, Seita.3G001800, Seita.3G001900, Seita.3G003500, Seita.3G003700, Seita.3G005600, Seita.3G011500,
Seita.3G012200, Seita.3G014800, Seita.3G015700, Seita.3G016300, Seita.3G018100, Seita.3G018400, Seita.3G022100, Seita.3G023200, Seita.3G024400, Seita.3G025100, Seita.3G027300, Seita.3G027600, Seita.3G027700, Seita.3G029900, Seita.3G031100, Seita.3G032700, Seita.3G034500, Seita.3G034700, Seita.3G036500, Seita.3G036800, Seita.3G039200, Seita.3G040100, Seita.3G042400, Seita.3G042500, Seita.3G044500,
Seita.3G044600, Seita.3G049800, Seita.3G053700, Seita.3G054600, Seita.3G056700, Seita.3G056800, Seita.3G059200, Seita.3G060000, Seita.3G062300, Seita.3G062500, Seita.3G062600, Seita.3G063700, Seita.3G064400, Seita.3G065100, Seita.3G066500, Seita.3G068100, Seita.3G071000, Seita.3G074200, Seita.3G074500, Seita.3G076000, Seita.3G077900, Seita.3G078400, Seita.3G079600, Seita.3G079700, Seita.3G080800,
Seita.3G081100, Seita.3G085200, Seita.3G086700, Seita.3G089800, Seita.3G090000, Seita.3G093200, Seita.3G095000, Seita.3G100600, Seita.3G102900, Seita.3G103000, Seita.3G103100, Seita.3G105100, Seita.3G105400, Seita.3G108100, Seita.3G108400, Seita.3G111100, Seita.3G112900, Seita.3G114400, Seita.3G115000, Seita.3G121900, Seita.3G122300, Seita.3G124700, Seita.3G133800, Seita.3G134400, Seita.3G137300,
Seita.3G137400, Seita.3G140900, Seita.3G142500, Seita.3G143200, Seita.3G143300, Seita.3G145400, Seita.3G146300, Seita.3G149200, Seita.3G150000, Seita.3G150100, Seita.3G150300, Seita.3G153000, Seita.3G153300, Seita.3G154200, Seita.3G155200, Seita.3G159300, Seita.3G163300, Seita.3G163800, Seita.3G163900, Seita.3G164300, Seita.3G165300, Seita.3G166300, Seita.3G167400, Seita.3G168400, Seita.3G168900,
Seita.3G170000, Seita.3G171900, Seita.3G172300, Seita.3G172700, Seita.3G173600, Seita.3G178600, Seita.3G183100, Seita.3G183800, Seita.3G186500, Seita.3G187400, Seita.3G187500, Seita.3G187600, Seita.3G187700, Seita.3G194600, Seita.3G195200, Seita.3G195400, Seita.3G196100, Seita.3G196200, Seita.3G206500, Seita.3G209300, Seita.3G210100, Seita.3G210600, Seita.3G210800, Seita.3G210900, Seita.3G211900,
Seita.3G214300, Seita.3G214700, Seita.3G217200, Seita.3G223000, Seita.3G225700, Seita.3G226500, Seita.3G230900, Seita.3G231500, Seita.3G232200, Seita.3G238500, Seita.3G239100, Seita.3G252300, Seita.3G253700, Seita.3G254800, Seita.3G256400, Seita.3G258900, Seita.3G259100, Seita.3G259600, Seita.3G263000, Seita.3G264000, Seita.3G266300, Seita.3G267600, Seita.3G274500, Seita.3G276400, Seita.3G276500,
Seita.3G278900, Seita.3G281300, Seita.3G286600, Seita.3G295200, Seita.3G302600, Seita.3G302700, Seita.3G304500, Seita.3G304800, Seita.3G307200, Seita.3G311200, Seita.3G317200, Seita.3G319000, Seita.3G322100, Seita.3G322500, Seita.3G324500, Seita.3G327700, Seita.3G328400, Seita.3G330100, Seita.3G330200, Seita.3G331200, Seita.3G332800, Seita.3G333700, Seita.3G334500, Seita.3G334900, Seita.3G335100,
Seita.3G335500, Seita.3G340300, Seita.3G343200, Seita.3G343300, Seita.3G344800, Seita.3G345800, Seita.3G346300, Seita.3G348400, Seita.3G348500, Seita.3G349700, Seita.3G349800, Seita.3G350900, Seita.3G351300, Seita.3G352700, Seita.3G353100, Seita.3G354500, Seita.3G354600, Seita.3G354800, Seita.3G357800, Seita.3G357900, Seita.3G361900, Seita.3G362700, Seita.3G368900, Seita.3G370300, Seita.3G370700,
Seita.3G373100, Seita.3G375300, Seita.3G378900, Seita.3G384700, Seita.3G385800, Seita.3G385900, Seita.3G386400, Seita.3G386500, Seita.3G387100, Seita.3G387700, Seita.3G387800, Seita.3G388600, Seita.3G389400, Seita.3G392200, Seita.3G398700, Seita.3G401100, Seita.3G402900, Seita.3G404500, Seita.4G002100, Seita.4G003400, Seita.4G013500, Seita.4G018100, Seita.4G018700, Seita.4G018800, Seita.4G019100,
Seita.4G019200, Seita.4G026100, Seita.4G027700, Seita.4G031000, Seita.4G031200, Seita.4G031300, Seita.4G032800, Seita.4G033800, Seita.4G036400, Seita.4G039600, Seita.4G039800, Seita.4G040200, Seita.4G040700, Seita.4G040800, Seita.4G041000, Seita.4G042900, Seita.4G043000, Seita.4G043900, Seita.4G045700, Seita.4G047300, Seita.4G051000, Seita.4G051900, Seita.4G052500, Seita.4G053800, Seita.4G055800

Regulon: Seita.2G390000 targets
